CDP-diacylglycerol biosynthesis in Paraburkholderia humisilvae

Class: Phospholipid metabolism. Proteins placed by automatic annotation (unreviewed entries).

Sub-pathway: CDP-diacylglycerol from sn-glycerol 3-phosphate
Step 3 of 3: phosphatidate cytidylyltransferase (EC 2.7.7.41). Genes: cdsA (LMG29542_00597, A0A6J5D3P3)
  a 1,2-diacyl-sn-glycero-3-phosphate + CTP + H(+) = a CDP-1,2-diacyl-sn-glycerol + diphosphate [RHEA:16229]
